# Valine, leucine and isoleucine degradation - Candidatus Profftella armatura DC
KEGG pathway ssdc00280
Organism: Candidatus Profftella armatura DC (Prokaryotes > Bacteria > Betaproteobacteria > Profftella)
Genes are placed on KEGG's reference pathway by orthology. The organism may not use every step.
Only part of this genome's gene assignments is listed here.
Class: Metabolism > Amino acid metabolism

Reactions:
- Enzyme N6-(dihydrolipoyl)lysine => Enzyme N6-(lipoyl)lysine. Enzyme N6-(dihydrolipoyl)lysine + NAD+ <=> Enzyme N6-(lipoyl)lysine + NADH + H+ (R07618, EC 1.8.1.4). Catalysed by dihydrolipoyl dehydrogenase: odhL (SSDC_00435).
